Acylcarnitine Dodeca-2,4,6-trienoylcarnitine (SMP0124068, PW125524)

Organism: Homo sapiens
Category: Metabolite Pathway / Metabolic

Reactions among these elements:
1. Malonyl-CoA => Acetyl-CoA + Carbon dioxide; enzyme: Malonyl-CoA decarboxylase, mitochondrial (MLYCD)
2. Acetyl-CoA + L-Carnitine <=> L-Acetylcarnitine + Coenzyme A; enzyme: Carnitine O-acetyltransferase (CRAT)
3. L-Acetylcarnitine + L-Carnitine => Acetyl-CoA + Coenzyme A; enzyme: Carnitine O-acetyltransferase (CRAT)
4. Acetyl-CoA => Malonyl-CoA; enzyme: Acetyl-CoA carboxylase 1 (ACACA)

Proteins:
Carnitine O-palmitoyltransferase 1, liver isoform (CPT1A, P50416); Long-chain fatty acid transport protein 1 (SLC27A1, Q6PCB7); Mitochondrial carnitine/acylcarnitine carrier protein (SLC25A20, O43772); Long-chain-fatty-acid--CoA ligase 1 (ACSL1, P33121); Acetyl-CoA carboxylase 1 (ACACA, Q13085); Malonyl-CoA decarboxylase, mitochondrial (MLYCD, O95822); Carnitine O-palmitoyltransferase 2, mitochondrial (CPT2, P23786); Carnitine O-acetyltransferase (CRAT, P43155); Transporter

Genes in the diagram:
SLC22A5

Compounds and other labels in the diagram:
Acetyl-CoA; Adenosine monophosphate; Adenosine triphosphate; Biotin; Carbon dioxide; Coenzyme A; Fatty Acids; L-Acetylcarnitine; L-Carnitine; Magnesium; Malonyl-CoA; Manganese; Pyrophosphate

Description:
Dodeca-2,4,6-trienoylcarnitine is an acylcarnitine. The general role of acylcarnitines is to transport acyl-groups, organic acids and fatty acids, from the cytoplasm into the mitochondria so that they can be broken down to produce energy. As part of this process, dodeca-2,4,6-trienoic acid is first transported into the cell via the long-chain fatty acid transport protein 1 (FATP1). Once inside the cell it undergoes a reaction to form an acyl-CoA derivative called dodeca-2,4,6-trienoyl-CoA. This reaction is facilitated by the long-chain fatty-acid CoA ligase 1 protein, which adds a CoA moiety to appropriate acyl groups. Many acyl-CoA groups will then further react with other zwitterionic compounds such as carnitine (to form acylcarnitines) and amino acids (to form acyl amides). The carnitine needed to form acylcarnitines inside the cell is transported into the cell by the organic cation/carnitine transporter 2. In forming an acylcarnitine derivative, dodeca-2,4,6-trienoyl-CoA reacts with L-carnitine to form dodeca-2,4,6-trienoylcarnitine. This reaction is catalyzed by carnitine O-palmitoyltransferase. This enzyme resides in the mitochondrial outer membrane. While this reaction takes place, the dodeca-2,4,6-trienoylcarnitine is moved into the mitochondrial intermembrane space. Following the reaction, the newly synthesized acylcarnitine is transported into the mitochondrial matrix by a mitochondrial carnitine/acylcarnitine carrier protein found in the mitochondrial inner membrane. Once in the matrix, dodeca-2,4,6-trienoylcarnitine can react with the carnitine O-palmitoyltransferase 2 enzyme found in the mitochondrial inner membrane to once again form dodeca-2,4,6-trienoyl-CoA and L-carnitine. Dodeca-2,4,6-trienoyl-CoA then enters into the mitochondrial beta-oxidation pathway to form aceytl-CoA. Acetyl-CoA can go on to enter the TCA cycle, or it can react with L-carnitine to form L-acetylcarnitine in a reaction catalyzed by Carnitine O-acetyltransferase. This reaction can occur in both directions, and L-acetylcarnitine and CoA can react to form acetyl-CoA and L-carnitine in certain circumstances. Finally, acetyl-CoA in the cytosol can be catalyzed by acetyl-CoA carboxylase 1 to form malonyl-CoA, which inhibits the action of carnitine O-palmitoyltransferase 1, thereby preventing dodeca-2,4,6-trienoylcarnitine from forming and thereby preventing it from being transported into the mitochondria.

References:
PMID 1607358, PMID 8584017, PMID 14702039, PMID 12189492, PMID 7892212